Organism: Thioalkalivibrio halophilus. Proteins placed by automatic annotation (unreviewed entries).

Other members. Genes: B1A74_13035 (A0A1V2ZVB4)

Pathway: acetoin degradation (ketone degradation) in Thioalkalivibrio halophilus.
